Pyruvate metabolism - Thermospira aquatica
KEGG pathway taqu00620
Organism: Thermospira aquatica (Prokaryotes > Bacteria > Spirochaetota > Thermospira)
The steps and any description are KEGG's general ones. This genome's genes are matched to them by orthology.
Class: Metabolism > Carbohydrate metabolism

[Phosphate acetyltransferase-acetate kinase pathway, acetyl-CoA => acetate (module M00579, complete in this genome)]
1. Acetyl-CoA <=> Acetyl phosphate. Acetyl-CoA + Orthophosphate <=> CoA + Acetyl phosphate (R00230, EC 2.3.1.8). Catalysed by phosphate acetyltransferase: pta (KDW03_01230).
2. Acetyl phosphate <=> Acetate. ATP + Acetate <=> ADP + Acetyl phosphate (R00315, EC 2.7.2.1). Catalysed by acetate kinase: KDW03_03725.

[Further reactions]
  Pyruvate <=> Acetyl-CoA. 2 Reduced ferredoxin + Acetyl-CoA + CO2 + 2 H+ <=> 2 Oxidized ferredoxin + Pyruvate + CoA (R01196, EC 1.2.7.1, 1.2.7.11). Catalysed by 2-oxoglutarate/2-oxoacid ferredoxin oxidoreductase subunit alpha: KDW03_06820; 2-oxoglutarate/2-oxoacid ferredoxin oxidoreductase subunit beta: KDW03_06815; pyruvate-ferredoxin/flavodoxin oxidoreductase: nifJ (KDW03_11150).
  Pyruvate <=> Acetyl-CoA. Pyruvate + CoA + Oxidized flavodoxin <=> Acetyl-CoA + CO2 + Reduced flavodoxin (R10866, EC 1.2.8.1). Catalysed by pyruvate-ferredoxin/flavodoxin oxidoreductase: nifJ.
  Pyruvate <=> Phosphoenolpyruvate. ATP + Pyruvate + Orthophosphate <=> AMP + Phosphoenolpyruvate + Diphosphate (R00206, EC 2.7.9.1). Catalysed by pyruvate, orthophosphate dikinase: ppdK (KDW03_02505).
  Phosphoenolpyruvate => Pyruvate. ATP + Pyruvate <=> ADP + Phosphoenolpyruvate (R00200, EC 2.7.1.40). Catalysed by pyruvate kinase: pyk (KDW03_11860).
  Acetyl phosphate => Acetate. Acetyl phosphate + H2O <=> Acetate + Orthophosphate (R00317, EC 3.6.1.7). Catalysed by acylphosphatase: KDW03_10010.
  Acetyl-CoA => Malonyl-CoA. ATP + Acetyl-CoA + HCO3- <=> ADP + Orthophosphate + Malonyl-CoA (R00742, EC 6.4.1.2). Catalysed by acetyl-CoA carboxylase, biotin carboxylase subunit: accC (KDW03_11230); acetyl-CoA carboxylase carboxyl transferase subunit alpha: KDW03_11335; acetyl-CoA carboxylase carboxyl transferase subunit beta: KDW03_10690.
  Acetyl-CoA => alpha-Isopropylmalate. alpha-Isopropylmalate + CoA <=> Acetyl-CoA + 3-Methyl-2-oxobutanoic acid + H2O (R01213, EC 2.3.3.13). Catalysed by 2-isopropylmalate synthase: KDW03_06230, cimA (KDW03_06645).
  (R)-Lactate <=> Pyruvate. (R)-Lactate + NAD+ <=> Pyruvate + NADH + H+ (R00704, EC 1.1.1.28). Catalysed by D-lactate dehydrogenase: KDW03_05290.
  Phosphoenolpyruvate => Pyruvate. Nucleoside triphosphate + Pyruvate <=> NDP + Phosphoenolpyruvate (R02320, EC 2.7.1.40). Catalysed by pyruvate kinase: pyk.
  (S)-Malate <=> Fumarate. (S)-Malate <=> Fumarate + H2O (R01082, EC 4.2.1.2). Catalysed by fumarate hydratase subunit beta: KDW03_00820.

[Compounds on the reference map, across all species]
Pyruvate; Acetyl-CoA; Acetate; Oxaloacetate; Succinate; Formate; Thiamin diphosphate; Phosphoenolpyruvate; Malonyl-CoA; Acetaldehyde; Fumarate; (S)-Malate; (S)-Lactate; Acetyl phosphate; (R)-Lactate; Acetoacetyl-CoA; (S)-Lactaldehyde; Ethanol; Methylglyoxal; (R)-Lactaldehyde; (R)-2-Hydroxybutane-1,2,4-tricarboxylate; (R)-2-Ethylmalate; alpha-Isopropylmalate; Acetylenedicarboxylate; (R)-S-Lactoylglutathione; 2-Hydroxyethylenedicarboxylate; 2-(alpha-Hydroxyethyl)thiamine diphosphate; Acetyl adenylate; 2-Propylmalate; Enzyme N6-(lipoyl)lysine; Enzyme N6-(dihydrolipoyl)lysine; [Dihydrolipoyllysine-residue acetyltransferase] S-acetyldihydrolipoyllysine

[Modules complete in this genome]
  Phosphate acetyltransferase-acetate kinase pathway, acetyl-CoA => acetate (M00579)
  Pyruvate oxidation, pyruvate => acetyl-CoA (M00307)

[Related pathways]
  Glycolysis / Gluconeogenesis; Citrate cycle (TCA cycle); Fatty acid biosynthesis; Alanine, aspartate and glutamate metabolism; Glycine, serine and threonine metabolism; Valine, leucine and isoleucine biosynthesis; Lysine biosynthesis; Glyoxylate and dicarboxylate metabolism; Propanoate metabolism; Butanoate metabolism; Nicotinate and nicotinamide metabolism
